NAD metabolism in Blautia wexlerae ERR2230049
Subsystem of AGORA2 Blautia wexlerae ERR2230049, a genome-scale metabolic model of Blautia wexlerae ERR2230049, version 2.01. It holds 16 reactions and 12 genes.

reaction | equation | compartment | EC | gene rule | PMID
L-aspartate oxidase | L-aspartate + Water + O2 => Hydrogen peroxide + Ammonium + Oxaloacetate | cytosol | 1.4.3.16 | ERR2230049.contigs.RAST.CDS.735 or ERR2230049.contigs.RAST.CDS.1060 | -
L-aspartate oxidase | L-aspartate + Fumarate => proton + Iminoaspartate + Succinate | cytosol | 1.4.3.16 | - | -
quinolinate synthase | Dihydroxyacetone phosphate + Iminoaspartate => 2 Water + hydrogenphosphate + quinolinate(2-) | cytosol | 4.1.99.- | ERR2230049.contigs.RAST.CDS.1057 | -
Nicotinate-Nucleotide Diphosphorylase (Carboxylating) | 2 proton + 5-Phospho-alpha-D-ribose 1-diphosphate + quinolinate(2-) => Carbon dioxide + Nicotinate D-ribonucleotide + Diphosphate | cytosol | 2.4.2.19 | ERR2230049.contigs.RAST.CDS.1059 | -
Nicotinate-Nucleotide Adenylyltransferase | ATP + proton + Nicotinate D-ribonucleotide => Deamino-NAD+ + Diphosphate | cytosol | 2.7.7.1, 2.7.7.18 | ERR2230049.contigs.RAST.CDS.1846 | -
NAD synthase (nh3) | ATP + Deamino-NAD+ + Ammonium => AMP + proton + Nicotinamide adenine dinucleotide + Diphosphate | cytosol | 6.3.1.5, 6.3.5.1 | ERR2230049.contigs.RAST.CDS.1732 | -
NAD Synthase (Glutamine-Hydrolysing) | ATP + Deamino-NAD+ + L-glutamine + Water => AMP + L-glutamate + proton + Nicotinamide adenine dinucleotide + Diphosphate | cytosol | 6.3.5.1 | ERR2230049.contigs.RAST.CDS.1732 | -
Nicotinate-nucleotide dimethylbenzimidazole phosphoribosyltransferase | 5,6-Dimethylbenzimidazole + Nicotinate D-ribonucleotide => N1-(5-Phospho-alpha-D-ribosyl)-5,6-dimethylbenzimidazole + proton + Nicotinate | cytosol | 2.4.2.21 | ERR2230049.contigs.RAST.CDS.926 | -
NAPRTase | proton + Nicotinate + 5-Phospho-alpha-D-ribose 1-diphosphate => Nicotinate D-ribonucleotide + Diphosphate | cytosol | 2.4.2.11 | ERR2230049.contigs.RAST.CDS.2990 | -
Nicotinate D-Ribonucleotide Phosphohydrolase | Water + Nicotinate D-ribonucleotide => Nicotinate D-ribonucleoside + hydrogenphosphate | cytosol | 3.1.3.-, 3.1.3.5 | ERR2230049.contigs.RAST.CDS.843 | -
nucleotide phosphatase | proton + Nicotinate + alpha-D-Ribose 1-phosphate <=> Nicotinate D-ribonucleoside + hydrogenphosphate | cytosol | 2.4.2.1 | ERR2230049.contigs.RAST.CDS.1111 | -
L-aspartate oxidase | L-aspartate + O2 => Hydrogen peroxide + proton + Iminoaspartate | cytosol | 1.4.3.16 | ERR2230049.contigs.RAST.CDS.735 or ERR2230049.contigs.RAST.CDS.1060 | -
NAD Kinase | ATP + Nicotinamide adenine dinucleotide => ADP + proton + Nicotinamide adenine dinucleotide phosphate | cytosol | 2.7.1.23 | ERR2230049.contigs.RAST.CDS.2201 | -
NAD kinase (dTTP) | dTTP + Nicotinamide adenine dinucleotide => dTDP + proton + Nicotinamide adenine dinucleotide phosphate | cytosol | 2.7.1.23 | ERR2230049.contigs.RAST.CDS.2201 | -
Purine-Nucleoside Phosphorylase | hydrogenphosphate + N-Ribosylnicotinamide <=> proton + Nicotinamide + alpha-D-Ribose 1-phosphate | cytosol | 2.4.2.-, 2.4.2.1 | ERR2230049.contigs.RAST.CDS.1111 | -
nicotinamidase | Water + Nicotinamide => Nicotinate + Ammonium | cytosol | 3.5.1.19 | ERR2230049.contigs.RAST.CDS.2270 | -

Genes: ERR2230049.contigs.RAST.CDS.735, ERR2230049.contigs.RAST.CDS.1060, ERR2230049.contigs.RAST.CDS.2201, ERR2230049.contigs.RAST.CDS.1732, ERR2230049.contigs.RAST.CDS.2990, ERR2230049.contigs.RAST.CDS.2270, ERR2230049.contigs.RAST.CDS.1846, ERR2230049.contigs.RAST.CDS.926, ERR2230049.contigs.RAST.CDS.1059, ERR2230049.contigs.RAST.CDS.1111, ERR2230049.contigs.RAST.CDS.843, ERR2230049.contigs.RAST.CDS.1057